Thymidylate biosynthesis in Hymenobacter swuensis DY53

Genome GCF_000576555.1 (Bacteroidota); 4 of 7 orthologous groups present.

- Dcd, dCTP deaminase (COG0717; EC 3.5.4.13): HSW_RS14580 (WP_044002526.1, 178 aa)
  dCTP + H2O + H(+) = dUTP + NH4(+)
- Dut, dUTP pyrophosphatase (dUTPase) (COG0756; EC 3.6.1.23): HSW_RS19425 (WP_044003371.1, 144 aa)
  dUTP + H2O = dUMP + diphosphate + H(+)
- ThyA, Thymidylate synthase (COG0207; EC 2.1.1.45): HSW_RS12580 (WP_044002215.1, 264 aa)
  dUMP + (6R)-5,10-methylene-5,6,7,8-tetrahydrofolate = 7,8-dihydrofolate + dTMP
- Tmk, Thymidylate kinase (COG0125; EC 2.7.4.9): HSW_RS00875 (WP_155832751.1, 823 aa)
  dTMP + ATP = dTDP + ADP
Not found in this genome: NrdD (COG1328), Dut2 (COG4508), ThyX (COG1351)
